Minicystis-rosea (paromita98/RECONSTRUCTION-OF-GENOME-SCALE-METABOLIC-MODEL): putrescine degradation IV
Organism: Minicystis rosea
4 reactions and 6 genes.

1. 3-aminopropanal:NAD+ oxidoreductase (rxn00653_c0), EC 1.2.1.3, 1.1.1.70
   2 H+ + NADH + beta-Alanine ⇌ H2O + NAD + 3-Aminopropanal  (cytosol)
   Genes: NZ_CP016211_1_13020387_13018873 or NZ_CP016211_1_14442815_14441388 or NZ_CP016211_1_15517313_15515907 or NZ_CP016211_1_2847230_2848525 or NZ_CP016211_1_6107594_6108952 or NZ_CP016211_1_6728941_6727532

2. Putrescine:oxygen oxidoreductase (deaminating) (rxn00852_c0), EC 1.4.3.22
   H2O + O2 + Putrescine → H2O2 + NH3 + 4-Aminobutanal  (cytosol)

3. 4-aminobutanal:NAD+ 1-oxidoreductase (rxn01851_c0), EC 1.2.1.3, 1.1.1.70
   H2O + NAD + 4-Aminobutanal → 2 H+ + NADH + GABA  (cytosol)
   Genes: NZ_CP016211_1_13020387_13018873 or NZ_CP016211_1_14442815_14441388 or NZ_CP016211_1_15517313_15515907 or NZ_CP016211_1_2847230_2848525 or NZ_CP016211_1_6107594_6108952 or NZ_CP016211_1_6728941_6727532

4. 1-pyrroline dehydrogenase (rxn13788_c0), EC 1.2.1.19, 1.5.1.35
   2 H2O + NAD + 1-Pyrroline → 2 H+ + NADH + GABA  (cytosol)
   Genes: NZ_CP016211_1_13020387_13018873 or NZ_CP016211_1_14442815_14441388

Genes: NZ_CP016211_1_13020387_13018873, NZ_CP016211_1_14442815_14441388, NZ_CP016211_1_15517313_15515907, NZ_CP016211_1_2847230_2848525, NZ_CP016211_1_6107594_6108952, NZ_CP016211_1_6728941_6727532